Purine metabolism in Intestinimonas timonensis
Subsystem of 1689270.3 (emmamglass/ProbioticsAndWomensHealth), a genome-scale metabolic model of Intestinimonas timonensis. It holds 79 reactions and 121 genes.
The model file names no subsystems; reactions are grouped by the subsystem or pathway that their identifiers have in BiGG, VMH, KEGG or MetaCyc, so a group may be only a fragment of its pathway.
The model names genes by KEGG entries, such as aba:Acid345_2395. These are probably homologs, not this organism's own genes.

1. ATP:carbamate phosphotransferase (rxn37674_c), EC 2.7.2.2
   ADP + 2 H+ + Carbamoylphosphate -> ATP + CO2 + NH3  (cytosol)
   Genes: ibu:IB211_03344c or ibu:IB211_02860c

2. Adenylate Cyclase, Nucleus (rxn35429_c), EC 4.6.1.1
   ATP -> cAMP + PPi + H+  (cytosol)
   Genes: aba:Acid345_2395 or emx:FKV68_21460 or arp:NIES39_E02730 or ter:Tery_3412 or bof:FQV39_14950 or grs:C7S20_09040 or rhl:LPU83_pLPU83d0820 or msl:Msil_1887 or lch:Lcho_0045 or len:LEP3755_10520 or dba:Dbac_0632 or arp:NIES39_A07050 or rga:RGR602_CH00817

3. Adenosine 3',5'-Phosphate 5'-Nucleotidohydrolase, Nucleus (rxn35432_c), EC 3.1.4.17, 3.1.4.53
   H2O + cAMP -> AMP + H+  (cytosol)
   Genes: fsy:FsymDg_3445 or cama:F384_04715 or ccoh:SAMEA4530647_0482

4. Guanylate Cyclase, Nucleus (rxn35443_c), EC 4.6.1.1, 4.6.1.2
   GTP -> cGMP + PPi + H+  (cytosol)
   Genes: aba:Acid345_2395 or emx:FKV68_21460 or arp:NIES39_E02730 or ter:Tery_3412 or bof:FQV39_14950 or grs:C7S20_09040 or rhl:LPU83_pLPU83d0820 or msl:Msil_1887 or lch:Lcho_0045 or len:LEP3755_10520 or dba:Dbac_0632 or arp:NIES39_A07050 or rga:RGR602_CH00817

5. 3.6.4.9-RXN (rxn38233_c), EC 3.6.1.15, 3.6.1.3, 3.6.1.5
   H2O + ATP -> ADP + Phosphate + H+  (cytosol)
   Genes: bfx:BC359_08535 or cki:Calkr_2296 or sik:K710_1709 or gtl:EP073_03500 or mana:MAMMFC1_02834 or fpla:A4U99_05995 or mfun:GXM21_07690 or dvl:Dvul_0060 or saf:SULAZ_1426 or rbp:B6259_00435 or roo:G5S37_30000 or aaxa:NCTC10138_00241 or ddh:Desde_3623

6. Gtp Diphosphokinase (rxn33193_c), EC 2.7.6.5
   ATP + GTP <-> Guanosine 5'-triphosphate,3'-diphosphate + AMP + 2 H+  (cytosol)
   Genes: ibu:IB211_00144

7. Guanosine-5'-Triphosphate,3'-Diphosphate Pyrophosphatase (rxn33412_c), EC 3.6.1.11, 3.6.1.40
   H2O + Guanosine 5'-triphosphate,3'-diphosphate -> Phosphate + H+ + Guanosine 3',5'-bis(diphosphate)  (cytosol)
   Genes: tav:G4V39_10830 or tid:Thein_0147 or ibu:IB211_02163 or mpy:Mpsy_0378

8. Guanosine-3',5'-bis(diphosphate) 3'-pyrophosphohydrolase (rxn33062_c), EC 3.1.7.2
   Guanosine 3',5'-bis(diphosphate) + H2O -> GDP + PPi  (cytosol)
   Genes: ibu:IB211_00144

9. 2'-Deoxyguanosine 5'-diphosphate:oxidized-thioredoxin (rxn30429_c), EC 1.17.4.1
   GDP + trdrd <-> dGDP + H2O + trdox  (cytosol)
   Genes: eha:Ethha_0229 or acf:AciM339_1486 or thas:C6Y53_03775 or ibu:IB211_02750 or nga:Ngar_c00250

10. Dgmp Phosphotransferase (rxn32939_c), EC 2.7.4.12, 2.7.4.8
   ATP + H+ + dGMP <-> ADP + dGDP  (cytosol)
   Genes: ibu:IB211_01622

11. dATP:pyruvate O2-phosphotransferase (rxn35430_c), EC 2.7.1.40
   Phosphoenolpyruvate + H+ + dGDP <-> Pyruvate + dGTP  (cytosol)
   Genes: ibu:IB211_00842

12. GTP:pyruvate 2-O-phosphotransferase (rxn35442_c), EC 2.7.1.40
   GDP + Phosphoenolpyruvate + H+ <-> Pyruvate + GTP  (cytosol)
   Genes: ibu:IB211_00842

13. dATP:pyruvate 2-O-phosphotransferase (rxn35439_c), EC 2.7.1.40
   Phosphoenolpyruvate + H+ + dADP <-> Pyruvate + dATP  (cytosol)
   Genes: ibu:IB211_00842

14. dGTP triphosphohydrolase (rxn01352_c), EC 3.1.5.1
   dGTP + H2O <-> Deoxyguanosine + Triphosphate + H+  (cytosol)
   Genes: ibu:IB211_01973c

15. 2'-Deoxyguanosine 5'-triphosphate diphosphohydrolase (rxn32974_c), EC 3.6.1.-, 3.6.1.19
   H2O + dGTP -> PPi + 2 H+ + dGMP  (cytosol)
   Genes: cst:CLOST_0588 or ntr:B0W44_04475 or ibu:IB211_02188c

16. 2'-Deoxyguanosine 5'-monophosphate phosphohydrolase (rxn32378_c), EC 3.1.3.5
   dGMP + H2O -> Phosphate + Deoxyguanosine  (cytosol)
   Genes: ibu:IB211_02512 or bana:BARAN1_0251 or pow:IJ21_24700 or agc:BSY240_3981 or pchi:PC41400_00725 or ibu:IB211_00558c or mdv:C5Q96_06450 or pib:BBD41_12620 or tpi:TREPR_3530 or obj:EIO64_03180 or ibu:IB211_02952c or asr:WL1483_1441 or far:ABE41_017395 or pste:PSTEL_08495 or paea:R70723_02090 or cew:EKH84_06520 or fpla:A4U99_00965 or ova:OBV_26790 or cex:CSE_02000 or ibu:IB211_01420

17. 2'-Deoxyadenosine 5'-diphosphate:oxidized-thioredoxin (rxn30428_c), EC 1.17.4.1
   ADP + trdrd <-> dADP + H2O + trdox  (cytosol)
   Genes: eha:Ethha_0229 or acf:AciM339_1486 or thas:C6Y53_03775 or ibu:IB211_02750 or nga:Ngar_c00250

18. Atp:Damp Phosphotransferase (rxn32473_c), EC 2.7.4.11, 2.7.4.3
   ATP + H+ + dAMP <-> ADP + dADP  (cytosol)
   Genes: ibu:IB211_03024c

19. 2',3'-Cyclic GMP 3'-nucleotidohydrolase (rxn19339_c), EC 3.1.4.16
   2',3'-Cyclic GMP + H2O <-> Gp + H+  (cytosol)
   Genes: ibu:IB211_02512 or pchi:PC41400_00725 or pib:BBD41_12620 or tpi:TREPR_3530 or ibu:IB211_02952c or pste:PSTEL_08495 or paea:R70723_02090 or fpla:A4U99_00965

20. 3'-nucleotidase (GMP) (rxn17765_c), EC 3.1.3.6
   H2O + Gp -> Phosphate + Guanosine  (cytosol)
   Genes: ibu:IB211_02512 or pchi:PC41400_00725 or pib:BBD41_12620 or tpi:TREPR_3530 or ibu:IB211_02952c or pste:PSTEL_08495 or paea:R70723_02090 or fpla:A4U99_00965

21. Guanosine ribohydrolase (rxn15229_c), EC 3.2.2.1
   Guanosine + H2O <-> Guanine + beta-D-Ribofuranose  (cytosol)
   Genes: mhua:MCHK_4693 or slx:SLAV_35165 or obj:EIO64_09540

22. Diphosphate 5-Phospho-Alpha-D-Ribosyltransferase (rxn32386_c), EC 2.4.2.22, 2.4.2.7, 2.4.2.8
   PRPP + Guanine -> PPi + H+ + GMP  (cytosol)
   Genes: ibu:IB211_01066c or ibu:IB211_03215 or ibu:IB211_03362c or syf:Synpcc7942_2454

23. 5'-AMP nucleotidase (rxn30908_c), EC 3.1.3.5
   GMP + H2O <-> Phosphate + Guanosine  (cytosol)
   Genes: ibu:IB211_02512 or bana:BARAN1_0251 or pow:IJ21_24700 or agc:BSY240_3981 or pchi:PC41400_00725 or mdv:C5Q96_06450 or pib:BBD41_12620 or tpi:TREPR_3530 or obj:EIO64_03180 or ibu:IB211_02952c or asr:WL1483_1441 or far:ABE41_017395 or pste:PSTEL_08495 or paea:R70723_02090 or cew:EKH84_06520 or fpla:A4U99_00965 or ova:OBV_26790 or cex:CSE_02000 or ibu:IB211_01420

24. Guanylate Kinase (rxn32176_c), EC 2.7.4.8
   ATP + H+ + GMP <-> ADP + GDP  (cytosol)
   Genes: ibu:IB211_01622

25. Deoxyguanosine:orthophosphate ribosyltransferase (rxn01446_c), EC 2.4.2.1, 2.4.2.4
   Guanine + deoxyribose-1-phosphate -> Phosphate + Deoxyguanosine  (cytosol)
   Genes: ibu:IB211_00401

26. Purine Nucleoside Phosphorylase (rxn30189_c), EC 2.4.2.1, 2.4.2.15
   Guanine + Ribose 1-phosphate -> Phosphate + Guanosine  (cytosol)
   Genes: ibu:IB211_00401

27. Guanine Deaminase (rxn33256_c), EC 3.5.4.3
   H2O + H+ + Guanine -> NH3 + XAN  (cytosol)
   Genes: rru:Rru_A0650 or csh:Closa_1021

28. RXN0-363 (rxn32246_c), EC 3.2.2.1, 3.2.2.8
   Xanthosine + H2O <-> D-Ribose + XAN  (cytosol)
   Genes: mhua:MCHK_4693 or slx:SLAV_35165 or obj:EIO64_09540

29. Xanthine Dehydrogenase (rxn31779_c), EC 1.1.1.204, 1.17.1.4
   H2O + NAD + XAN <-> Urate + NADH + H+  (cytosol)
   Genes: bce:BC3165 or avo:AMS64_09035 or mta:Moth_1999 or ibu:IB211_03341c or ibu:IB211_03342c or ibu:IB211_03343c or bcl:ABC3744

30. Urate,Nadh:Oxygen Oxidoreductase (5-Hydroxyisourate Forming) (rxn16356_c), EC 1.14.13.113
   NADH + O2 + H+ + Urate -> 5-Hydroxyisourate + H2O + NAD  (cytosol)
   Genes: kgy:EHF36_08190

31. Hypoxanthine:Nad+ Oxidoreductase (rxn32917_c), EC 1.17.1.4
   H2O + NAD + HYXN <-> NADH + H+ + XAN  (cytosol)
   Genes: bce:BC3165 or avo:AMS64_09035 or mta:Moth_1999 or ibu:IB211_03341c or ibu:IB211_03342c or ibu:IB211_03343c or bcl:ABC3744

32. Xmp:Pyrophosphate Phosphoribosyltransferase (rxn33365_c), EC 2.4.2.22, 2.4.2.8
   PRPP + XAN -> PPi + H+ + XMP  (cytosol)
   Genes: ibu:IB211_01066c or ibu:IB211_03215 or ibu:IB211_03362c

33. Xanthosine 5'-Phosphate Phosphohydrolase (rxn33762_c), EC 3.1.3.5
   XMP + H2O -> Phosphate + Xanthosine  (cytosol)
   Genes: ibu:IB211_02512 or bana:BARAN1_0251 or pow:IJ21_24700 or agc:BSY240_3981 or pchi:PC41400_00725 or mdv:C5Q96_06450 or pib:BBD41_12620 or tpi:TREPR_3530 or obj:EIO64_03180 or ibu:IB211_02952c or asr:WL1483_1441 or far:ABE41_017395 or pste:PSTEL_08495 or paea:R70723_02090 or cew:EKH84_06520 or fpla:A4U99_00965 or ova:OBV_26790 or cex:CSE_02000 or ibu:IB211_01420

34. IMP dehydrogenase (rxn27944_c), EC 1.1.1.205
   H2O + NAD + IMP <-> NADH + H+ + XMP  (cytosol)
   Genes: hla:Hlac_1209 or ibu:IB211_01981c

35. Gmp Synthetase (rxn27919_c), EC 6.3.4.1, 6.3.5.2
   ATP + NH3 + XMP -> PPi + AMP + 3 H+ + GMP  (cytosol)
   Genes: fpla:A4U99_07100

36. GMP synthase (rxn38134_c), EC 6.3.5.2
   H2O + ATP + L-Glutamine + XMP -> PPi + AMP + L-Glutamate + 3 H+ + GMP  (cytosol)
   Genes: fpla:A4U99_07100

37. Xanthosine:Orthophosphate Ribosyltransferase (rxn33382_c), EC 2.4.2.-, 2.4.2.1
   XAN + Ribose 1-phosphate -> Phosphate + Xanthosine  (cytosol)
   Genes: ibu:IB211_00401

38. Inosinase (rxn37600_c), EC 3.2.2.1, 3.2.2.2
   Inosine + H2O <-> HYXN + beta-D-Ribofuranose  (cytosol)
   Genes: mhua:MCHK_4693 or slx:SLAV_35165 or obj:EIO64_09540

39. Hypoxanthine Phosphoribosyltransferase (rxn32969_c), EC 2.4.2.8
   PRPP + HYXN -> PPi + H+ + IMP  (cytosol)
   Genes: ibu:IB211_03215

40. 5'-AMP nucleotidase (rxn30907_c), EC 3.1.3.5, 3.1.3.99
   IMP + H2O <-> Phosphate + Inosine  (cytosol)
   Genes: ibu:IB211_02512 or bana:BARAN1_0251 or pow:IJ21_24700 or agc:BSY240_3981 or pchi:PC41400_00725 or mdv:C5Q96_06450 or pib:BBD41_12620 or tpi:TREPR_3530 or obj:EIO64_03180 or ibu:IB211_02952c or asr:WL1483_1441 or far:ABE41_017395 or pste:PSTEL_08495 or paea:R70723_02090 or cew:EKH84_06520 or fpla:A4U99_00965 or ova:OBV_26790 or cex:CSE_02000 or ibu:IB211_01420

41. ADENYLOSUCCINATE-SYNTHASE-RXN (rxn27686_c), EC 6.3.4.4
   GTP + L-Aspartate + IMP -> Adenylosuccinate + Phosphate + GDP + 2 H+  (cytosol)
   Genes: ibu:IB211_01746

42. 6-N-(1,2-dicarboxyethyl)AMP AMP-lyase (rxn27708_c), EC 4.3.2.2
   Adenylosuccinate <-> AMP + Fumarate  (cytosol)
   Genes: ibu:IB211_01814c

43. 6-N-(1,2-Dicarboxyethyl)Amp Amp-Lyase (rxn35698_c), EC 4.3.2.2
   SAICAR <-> Fumarate + AICAR  (cytosol)
   Genes: ibu:IB211_01814c

44. 10-Formyltetrahydrofolate:5'-phosphoribosyl-5-amino-4- (rxn27692_c), EC 2.1.2.3
   10-Formyltetrahydrofolate + AICAR <-> Tetrahydrofolate + FAICAR  (cytosol)
   Genes: fpla:A4U99_08375

45. Phosphoribosylglycinamide Formyltransferase (rxn32750_c), EC 2.1.2.2
   10-Formyltetrahydrofolate + GAR <-> H+ + Tetrahydrofolate + N-Formyl-GAR  (cytosol)
   Genes: ibu:IB211_02118

46. Phosphoribosylformylglycinamidine Synthase (rxn32174_c), EC 6.3.5.3
   N-Formyl-GAR + H2O + ATP + L-Glutamine -> 5'-Phosphoribosylformylglycinamidine + ADP + Phosphate + L-Glutamate + H+  (cytosol)
   Genes: hco:LOKO_01542 or ibu:IB211_00269

47. Phosphoribosylformylglycinamidine Cyclo-Ligase (rxn32851_c), EC 6.3.3.1
   ATP + 5'-Phosphoribosylformylglycinamidine <-> AIR + ADP + Phosphate + H+  (cytosol)
   Genes: bpro:PMF13cell1_05378 or clt:CM240_2724 or ibu:IB211_02117

48. IMP 1,2-hydrolase (decyclizing) (rxn30710_c), EC 2.1.2.3, 3.5.4.10
   FAICAR -> H2O + IMP  (cytosol)
   Genes: ibu:IB211_02119 or fpla:A4U99_08375

49. Inosine:Phosphate Alpha-D-Ribosyltransferase (rxn01358_c), EC 2.4.2.1, 2.4.2.15
   HYXN + Ribose 1-phosphate -> Phosphate + Inosine  (cytosol)
   Genes: ibu:IB211_00401

50. Deoxyinosine:orthophosphate ribosyltransferase (rxn01985_c), EC 2.4.2.1, 2.4.2.4
   HYXN + deoxyribose-1-phosphate -> Deoxyinosine + Phosphate  (cytosol)
   Genes: ibu:IB211_00401

51. N-Ribosyladenine Ribohydrolase (rxn37586_c), EC 3.2.2.1, 3.2.2.7
   Adenosine + H2O <-> Adenine + beta-D-Ribofuranose  (cytosol)
   Genes: mhua:MCHK_4693 or slx:SLAV_35165 or obj:EIO64_09540

52. ADENPRIBOSYLTRAN-RXN (rxn38024_c), EC 2.4.2.7, 2.4.2.8
   PRPP + Adenine -> PPi + AMP + H+  (cytosol)
   Genes: ibu:IB211_03215 or syf:Synpcc7942_2454

53. Purine Nucleoside Phosphorylase (rxn30188_c), EC 2.4.2.1
   Phosphate + Adenosine <-> Adenine + Ribose 1-phosphate  (cytosol)
   Genes: ibu:IB211_00401

54. Deoxyadenosine:orthophosphate ribosyltransferase (rxn01859_c), EC 2.4.2.1
   Adenine + deoxyribose-1-phosphate -> Phosphate + Deoxyadenosine  (cytosol)
   Genes: ibu:IB211_00401

55. 2',3'-Cyclic AMP 3'-nucleotidohydrolase (rxn19338_c), EC 3.1.4.16
   2',3'-Cyclic AMP + H2O <-> 3'-AMP + H+  (cytosol)
   Genes: ibu:IB211_02512 or pchi:PC41400_00725 or pib:BBD41_12620 or tpi:TREPR_3530 or ibu:IB211_02952c or pste:PSTEL_08495 or paea:R70723_02090 or fpla:A4U99_00965

56. 3'-Adenosine monophosphate phosphohydrolase (rxn17763_c), EC 3.1.3.6
   H2O + 3'-AMP -> Phosphate + Adenosine  (cytosol)
   Genes: ibu:IB211_02512 or pchi:PC41400_00725 or pib:BBD41_12620 or tpi:TREPR_3530 or ibu:IB211_02952c or pste:PSTEL_08495 or paea:R70723_02090 or fpla:A4U99_00965

57. 5'-Nucleotidase (rxn31973_c), EC 3.1.3.5
   H2O + AMP -> Phosphate + Adenosine  (cytosol)
   Genes: ibu:IB211_02512 or bana:BARAN1_0251 or pow:IJ21_24700 or agc:BSY240_3981 or pchi:PC41400_00725 or mdv:C5Q96_06450 or pib:BBD41_12620 or tpi:TREPR_3530 or obj:EIO64_03180 or ibu:IB211_02952c or asr:WL1483_1441 or far:ABE41_017395 or pste:PSTEL_08495 or paea:R70723_02090 or cew:EKH84_06520 or fpla:A4U99_00965 or ova:OBV_26790 or cex:CSE_02000 or ibu:IB211_01420

58. 2'-Deoxyadenosine 5'-monophosphate phosphohydrolase (rxn33474_c), EC 3.1.3.5
   dAMP + H2O -> Deoxyadenosine + Phosphate  (cytosol)
   Genes: ibu:IB211_02512 or bana:BARAN1_0251 or pow:IJ21_24700 or agc:BSY240_3981 or pchi:PC41400_00725 or ibu:IB211_00558c or mdv:C5Q96_06450 or pib:BBD41_12620 or tpi:TREPR_3530 or obj:EIO64_03180 or ibu:IB211_02952c or asr:WL1483_1441 or far:ABE41_017395 or pste:PSTEL_08495 or paea:R70723_02090 or cew:EKH84_06520 or fpla:A4U99_00965 or ova:OBV_26790 or cex:CSE_02000 or ibu:IB211_01420

59. 2'-Deoxyinosine-5'-triphosphate pyrophosphohydrolase (rxn02518_c), EC 3.6.1.-, 3.6.1.19
   dITP + H2O -> dIMP + PPi + 2 H+  (cytosol)
   Genes: cst:CLOST_0588 or ntr:B0W44_04475 or ibu:IB211_02188c

60. GTP diphosphohydrolase (diphosphate-forming) (rxn33568_c), EC 3.6.1.19, 3.6.1.8
   H2O + GTP -> PPi + 2 H+ + GMP  (cytosol)
   Genes: cst:CLOST_0588 or ntr:B0W44_04475 or roo:G5S37_30000 or ibu:IB211_02188c

61. Inosine 5'-triphosphate pyrophosphohydrolase (rxn32148_c), EC 3.6.1.-, 3.6.1.19, 3.6.1.8
   ITP + H2O -> PPi + 2 H+ + IMP  (cytosol)
   Genes: cst:CLOST_0588 or ntr:B0W44_04475 or roo:G5S37_30000 or ibu:IB211_02188c

62. Adenylokinase (rxn27685_c), EC 2.7.4.3
   ATP + AMP + H+ <-> 2 ADP  (cytosol)
   Genes: ibu:IB211_03024c

63. 5-carboxyamino-1-(5-phospho-D-ribosyl)imidazole carboxymutase (rxn05115_c), EC 5.4.99.18
   5'-Phosphoribosyl-4-carboxy-5-aminoimidazole -> 5-phosphoribosyl-5-carboxyaminoimidazole + H+  (cytosol)
   Genes: tphg:FUT81_13250 or fpla:A4U99_08415

64. Sulfate Adenylyltransferase (rxn33490_c), EC 2.7.7.4
   PPi + APS -> ATP + Sulfate  (cytosol)
   Genes: rpe:RPE_1761 or aeh:Mlg_1260 or sta:STHERM_c16170 or pmob:HG718_01310 or gxl:H845_1736 or sht:KO02_11950 or cdq:BOQ54_18705 or nja:NSJP_1464

65. Adenylylsulfate Kinase (rxn27688_c), EC 2.7.1.25
   ATP + APS <-> ADP + 3-phosphoadenylylsulfate + H+  (cytosol)
   Genes: rpe:RPE_1761 or sta:STHERM_c16170 or pmob:HG718_01310 or gxl:H845_1736 or cdq:BOQ54_18705 or nja:NSJP_1464

66. Phosphoribosylaminoimidazole-Succinocarboxamide Synthetase (rxn37546_c), EC 6.3.2.6
   ATP + L-Aspartate + 5'-Phosphoribosyl-4-carboxy-5-aminoimidazole -> SAICAR + ADP + Phosphate + 2 H+  (cytosol)
   Genes: ibu:IB211_02115

67. Adp-Ribose Pyrophosphatase (rxn28560_c), EC 3.6.1.-, 3.6.1.13, 3.6.1.21
   ADPribose + H2O -> AMP + 2 H+ + ribose-5-phosphate  (cytosol)
   Genes: ibu:IB211_02906c or slk:SLUN_14135

68. APS:ATP adenylyltransferase (rxn35431_c), EC 2.7.7.53
   ATP + APS -> Sulfate + H+ + AppppA  (cytosol)
   Genes: pho:PH1001 or mets:DK389_12320 or fgg:FSB75_12625

69. Bis(5'-Nucleosyl)-Tetraphosphatase (Symmetrical) (rxn35438_c), EC 3.6.1.41
   AppppA + H2O <-> 2 ADP  (cytosol)
   Genes: sdn:Sden_2890

70. P1,P4-Bis(5'-Adenosyl)-Tetraphosphate Adenylohydrolase (rxn00133_c), EC 3.6.1.17, 3.6.1.61
   H2O + AppppA <-> ATP + AMP + H+  (cytosol)
   Genes: bana:BARAN1_1119

71. ADP:ATP adenylyltransferase (rxn35428_c), EC 2.7.7.53
   ATP + ADP -> Phosphate + H+ + AppppA  (cytosol)
   Genes: pho:PH1001 or mets:DK389_12320 or fgg:FSB75_12625

72. 1-(5'-Phosphoribosyl)-5-Amino-4-Imidazolecarboxamide:Pyrophosphate Phosphoribosyltransferase (rxn03039_c), EC 2.4.2.7
   5-Amino-4-imidazolecarboxyamide + PRPP -> AICAR + PPi + H+  (cytosol)
   Genes: syf:Synpcc7942_2454

73. Glutamine Ribosylpyrophosphate 5-Phosphate Amidotransferase (rxn28100_c), EC 2.4.2.14
   H2O + L-Glutamine + PRPP -> PPi + L-Glutamate + H+ + 5-Phosphoribosylamine  (cytosol)
   Genes: esu:EUS_18290 or fpla:A4U99_08405

74. Phosphoribosylglycinamide Synthetase (rxn27916_c), EC 6.3.4.13
   5-Phosphoribosylamine + ATP + Glycine -> GAR + ADP + Phosphate + H+  (cytosol)
   Genes: ibu:IB211_02122

75. ATP Pyrophosphatase (rxn33891_c), EC 3.6.1.8
   H2O + ATP -> PPi + AMP + 2 H+  (cytosol)
   Genes: roo:G5S37_30000

76. Ureidoglycolase (rxn27429_c), EC 4.3.2.3
   Ureidoglycolate <-> Glyoxalate + Urea  (cytosol)
   Genes: hmu:Hmuk_3412

77. P1,P4-Bis(5'-nucleosyl)-tetraphosphate nucleotidohydrolase (rxn02020_c), EC 3.6.1.17
   XppppX + H2O -> H+ + XMP + XTP  (cytosol)
   Genes: bana:BARAN1_1119

78. XTP pyrophosphohydrolase (rxn01962_c), EC 3.6.1.-, 3.6.1.19, 3.6.1.66
   XTP + H2O -> PPi + 2 H+ + XMP  (cytosol)
   Genes: cst:CLOST_0588 or ntr:B0W44_04475 or ibu:IB211_02188c

79. Bis(5'-Nucleosyl)-Tetraphosphatase (Asymmetrical) (rxn32324_c), EC 3.6.1.17
   GppppG + H2O -> GTP + H+ + GMP  (cytosol)
   Genes: bana:BARAN1_1119

Genes: mhua:MCHK_4693, slx:SLAV_35165, obj:EIO64_09540, ibu:IB211_03344c, ibu:IB211_02860c, aba:Acid345_2395, emx:FKV68_21460, arp:NIES39_E02730, ter:Tery_3412, bof:FQV39_14950, grs:C7S20_09040, rhl:LPU83_pLPU83d0820, msl:Msil_1887, lch:Lcho_0045, len:LEP3755_10520, dba:Dbac_0632, arp:NIES39_A07050, rga:RGR602_CH00817, bfx:BC359_08535, cki:Calkr_2296, sik:K710_1709, gtl:EP073_03500, mana:MAMMFC1_02834, fpla:A4U99_05995, mfun:GXM21_07690, dvl:Dvul_0060, saf:SULAZ_1426, rbp:B6259_00435, roo:G5S37_30000, aaxa:NCTC10138_00241, ddh:Desde_3623, ibu:IB211_01973c, bce:BC3165, avo:AMS64_09035, mta:Moth_1999, ibu:IB211_03341c, ibu:IB211_03342c, ibu:IB211_03343c, bcl:ABC3744, ibu:IB211_00144, eha:Ethha_0229, acf:AciM339_1486, thas:C6Y53_03775, ibu:IB211_02750, nga:Ngar_c00250, fsy:FsymDg_3445, cama:F384_04715, ccoh:SAMEA4530647_0482, ibu:IB211_02512, pchi:PC41400_00725, pib:BBD41_12620, tpi:TREPR_3530, ibu:IB211_02952c, pste:PSTEL_08495, paea:R70723_02090, fpla:A4U99_00965, bana:BARAN1_0251, pow:IJ21_24700, agc:BSY240_3981, mdv:C5Q96_06450, obj:EIO64_03180, asr:WL1483_1441, far:ABE41_017395, cew:EKH84_06520, ova:OBV_26790, cex:CSE_02000, ibu:IB211_01420, ibu:IB211_00558c, hco:LOKO_01542, ibu:IB211_00269, cst:CLOST_0588, ntr:B0W44_04475, ibu:IB211_02188c, ibu:IB211_01066c, ibu:IB211_03215, ibu:IB211_03362c, syf:Synpcc7942_2454, hla:Hlac_1209, ibu:IB211_01981c, sdn:Sden_2890, ibu:IB211_01746, ibu:IB211_03024c, tphg:FUT81_13250, fpla:A4U99_08415, bpro:PMF13cell1_05378, clt:CM240_2724, ibu:IB211_02117, rpe:RPE_1761, aeh:Mlg_1260, sta:STHERM_c16170, pmob:HG718_01310, gxl:H845_1736, sht:KO02_11950, cdq:BOQ54_18705, nja:NSJP_1464, ibu:IB211_02119, fpla:A4U99_08375, tav:G4V39_10830, tid:Thein_0147, ibu:IB211_02163, mpy:Mpsy_0378, ibu:IB211_02115, ibu:IB211_02906c, slk:SLUN_14135, pho:PH1001, mets:DK389_12320, fgg:FSB75_12625, fpla:A4U99_07100, ibu:IB211_00401, ibu:IB211_01622, ibu:IB211_02122, ibu:IB211_02118, esu:EUS_18290, fpla:A4U99_08405, ibu:IB211_00842, ibu:IB211_01814c, kgy:EHF36_08190, hmu:Hmuk_3412, bana:BARAN1_1119, rru:Rru_A0650, csh:Closa_1021